L-phenylalanine biosynthesis in Lineolata rhizophorae

Class: Amino-acid biosynthesis. Proteins placed by automatic annotation (unreviewed entries).

Sub-pathway: phenylpyruvate from prephenate
Step 1 of 1: prephenate dehydratase (EC 4.2.1.51). Genes: BDY21DRAFT_364378 (A0A6A6NYI9)
  prephenate + H(+) = 3-phenylpyruvate + CO2 + H2O [RHEA:21648]
